Propanoate degradation in Sphingobium cloacae

Class: Organic acid metabolism. Proteins placed by automatic annotation (unreviewed entries).

Member: methylisocitrate lyase (EC 4.1.3.30). Genes: SCLO_1025260 (A0A1E1F4X8)
  (2S,3R)-3-hydroxybutane-1,2,3-tricarboxylate = pyruvate + succinate [RHEA:16809]
